A KEGG organism pathway
Organism: Ralstonia solanacearum PSI07 (Prokaryotes > Bacteria > Betaproteobacteria > Ralstonia)
The steps and any description are KEGG's general ones. This genome's genes are matched to them by orthology.

Reaction sequence 1:
1. L-Aspartate => Iminoaspartate. L-Aspartate + Oxygen <=> Iminoaspartate + Hydrogen peroxide (R00481, EC 1.4.3.16). Catalysed by L-aspartate oxidase: nadB (RPSI07_1027), nadB (RPSI07_mp1299). Alternatively: L-Aspartate + NAD+ <=> Iminoaspartate + NADH + H+ (R07410, EC 1.4.1.21). Catalysed by aspartate dehydrogenase: nadX (RPSI07_mp0621). Alternatively: L-Aspartate + NADP+ <=> Iminoaspartate + NADPH + H+ (R07407, EC 1.4.1.21). Catalysed by aspartate dehydrogenase: nadX.
2. Iminoaspartate => Quinolinate. Quinolinate + 2 H2O + Orthophosphate <=> Iminoaspartate + Glycerone phosphate (R04292, EC 2.5.1.72). Catalysed by quinolinate synthase: nadA (RPSI07_1025).
3. Quinolinate => Nicotinate D-ribonucleotide. Nicotinate D-ribonucleotide + Diphosphate + CO2 <=> Quinolinate + 5-Phospho-alpha-D-ribose 1-diphosphate (R03348, EC 2.4.2.19). Catalysed by nicotinate-nucleotide pyrophosphorylase (carboxylating): nadC (RPSI07_1026).
4. Nicotinate D-ribonucleotide <=> Deamino-NAD+. ATP + Nicotinate D-ribonucleotide <=> Diphosphate + Deamino-NAD+ (R03005, EC 2.7.7.1, 2.7.7.18). Catalysed by nicotinate-nucleotide adenylyltransferase: nadD (RPSI07_1230); bifunctional NMN adenylyltransferase/nudix hydrolase: RPSI07_mp0779.
5. Deamino-NAD+ => NAD+. ATP + Deamino-NAD+ + L-Glutamine + H2O <=> AMP + Diphosphate + NAD+ + L-Glutamate (R00257, EC 6.3.5.1). Catalysed by NAD+ synthase (glutamine-hydrolysing): RPSI07_1127.

Further reactions:
* Succinate semialdehyde => Succinate. Succinate semialdehyde + NAD+ + H2O <=> Succinate + NADH + H+ (R00713, EC 1.2.1.16). Catalysed by succinate-semialdehyde dehydrogenase / glutarate-semialdehyde dehydrogenase: gabD (RPSI07_mp1716), gabD (RPSI07_mp1031), gabD (RPSI07_3351), gabD (RPSI07_2632).
* Succinate semialdehyde => Succinate. Succinate semialdehyde + NADP+ + H2O <=> Succinate + NADPH + H+ (R00714, EC 1.2.1.16, 1.2.1.79). Catalysed by succinate-semialdehyde dehydrogenase / glutarate-semialdehyde dehydrogenase: gabD.
* Nicotinate D-ribonucleotide <=> Nicotinate. Nicotinate D-ribonucleotide + Diphosphate + ADP + Orthophosphate <=> Nicotinate + 5-Phospho-alpha-D-ribose 1-diphosphate + ATP + H2O + H+ (R01724, EC 6.3.4.21). Catalysed by nicotinate phosphoribosyltransferase: pncB (RPSI07_2363).
* Nicotinate D-ribonucleotide => Nicotinate D-ribonucleoside. Nicotinate D-ribonucleotide + H2O <=> Nicotinate D-ribonucleoside + Orthophosphate (R03346, EC 3.1.3.5). Catalysed by 5'/3'-nucleotidase: surE (RPSI07_2173).
* Nicotinamide => Nicotinate. Nicotinamide + H2O <=> Nicotinate + Ammonia (R01268, EC 3.5.1.19). Catalysed by nicotinamidase/pyrazinamidase: pncA (RPSI07_1803).
* Nicotinamide D-ribonucleotide <=> NAD+. ATP + Nicotinamide D-ribonucleotide <=> Diphosphate + NAD+ (R00137, EC 2.7.7.1, 2.7.7.18). Catalysed by nicotinate-nucleotide adenylyltransferase: nadD; bifunctional NMN adenylyltransferase/nudix hydrolase: RPSI07_mp0779.
* NAD+ => NADP+. ATP + NAD+ <=> ADP + NADP+ (R00104, EC 2.7.1.23). Catalysed by NAD+ kinase: ppnK (RPSI07_0867).
* NAD+ => Nicotinamide. NAD+ + Histone N6-acetyl-L-lysine + H2O <=> Nicotinamide + Histone-L-lysine + O-Acetyl-ADP-ribose + H+ (R10633, EC 2.3.1.286). Catalysed by NAD-dependent protein deacetylase/lipoamidase: npdA (RPSI07_2147).
* NAD+ => Nicotinamide. NAD+ + Protein N6-acetyl-L-lysine + H2O <=> Nicotinamide + Protein lysine + O-Acetyl-ADP-ribose + H+ (R10634, EC 2.3.1.286). Catalysed by NAD-dependent protein deacetylase/lipoamidase: npdA.
* NAD+ <=> NADP+. NADPH + NAD+ + H+ <=> NADP+ + NADH + H+ (R13176, EC 7.1.1.1). Catalysed by proton-translocating NAD(P)+ transhydrogenase subunit alpha: pntAb (RPSI07_0779), pntAa (RPSI07_0781), pntAb (RPSI07_mp0628), pntAa (RPSI07_mp0629); proton-translocating NAD(P)+ transhydrogenase subunit beta: pntB (RPSI07_0778), pntB (RPSI07_mp0627).
* Nicotinamide D-ribonucleotide <=> Nicotinamide. Nicotinamide D-ribonucleotide + Diphosphate <=> Nicotinamide + 5-Phospho-alpha-D-ribose 1-diphosphate (R01271, EC 2.4.2.12). Catalysed by nicotinamide phosphoribosyltransferase: RPSI07_mp0780.
* Nicotinamide D-ribonucleotide => Nicotinate D-ribonucleotide. Nicotinamide D-ribonucleotide + H2O <=> Nicotinate D-ribonucleotide + Ammonia (R02322, EC 3.5.1.42). Catalysed by nicotinamide-nucleotide amidase: RPSI07_0739.
* Nicotinamide D-ribonucleotide => Nicotinamide-beta-riboside. Nicotinamide D-ribonucleotide + H2O <=> Nicotinamide-beta-riboside + Orthophosphate (R02323, EC 3.1.3.5). Catalysed by 5'/3'-nucleotidase: surE.

This pathway is Nicotinate and nicotinamide metabolism - Ralstonia solanacearum PSI07.
KEGG pathway rsl00760
Class: Metabolism > Metabolism of cofactors and vitamins

Modules complete in this genome:
* NAD biosynthesis, aspartate => quinolinate => NAD (M00115)
